DTTP biosynthesis in Lichenibacterium minor

Class: Pyrimidine metabolism. Proteins placed by automatic annotation (unreviewed entries).

Member: thymidylate synthase (EC 2.1.1.45). Genes: thyA (D3273_16200, A0A4Q2U748)
  dUMP + (6R)-5,10-methylene-5,6,7,8-tetrahydrofolate = 7,8-dihydrofolate + dTMP [RHEA:12104]
